Hexose metabolism in Streptomyces puniciscabiei

Class: Carbohydrate metabolism. Proteins placed by automatic annotation (unreviewed entries).

Member: aldose 1-epimerase (EC 5.1.3.3). Genes: FB563_4491 (A0A542UK14), FB563_4473 (A0A542UK16)
  alpha-D-glucose = beta-D-glucose [RHEA:10264]
